Organism: Oryza alta
Source: MapMan bin assignment (PLAZA 5.0)

Genes assigned to this bin (2):
- GWHGAZTO011096
- GWHGAZTO063026

MapMan bin: Photosynthesis > photophosphorylation > photosystem II > assembly > stabilizing factor (Psb33)
Identifier: 1.1.1.3.13
Parent bin: Photosynthesis > photophosphorylation > photosystem II > assembly
